Menaquinone biosynthesis in Demequina mangrovi

Class: Quinol/quinone metabolism. Proteins placed by automatic annotation (unreviewed entries).

Sub-pathway: menaquinol from 1,4-dihydroxy-2-naphthoate
Step 1 of 2: 1,4-dihydroxy-2-naphthoate polyprenyltransferase (EC 2.5.1.74). Genes: menA (SAMN05421637_0901, A0A1H6WL74)
  an all-trans-polyprenyl diphosphate + 1,4-dihydroxy-2-naphthoate + H(+) = a 2-demethylmenaquinol + CO2 + diphosphate [RHEA:26478]

Not placed at a step:
Member: 2-succinyl-5-enolpyruvyl-6-hydroxy-3-cyclohexene-1-carboxylic-acid synthase (EC 2.2.1.9). Genes: menD (SAMN05421637_0908, A0A1H6WDG7)
  isochorismate + 2-oxoglutarate + H(+) = 5-enolpyruvoyl-6-hydroxy-2-succinyl-cyclohex-3-ene-1-carboxylate + CO2 [RHEA:25593]
Member: 1,4-dihydroxy-2-naphthoyl-CoA synthase (EC 4.1.3.36). Genes: menB (SAMN05421637_0906, A0A1H6W9M0)
  2-succinylbenzoyl-CoA + H(+) = 1,4-dihydroxy-2-naphthoyl-CoA + H2O [RHEA:26562]
Other members. Genes: SAMN05421637_1783 (A0A1H6Z511)
